HT1
Organism: Arabidopsis thaliana
Protein name: Serine/threonine/tyrosine-protein kinase HT1

Ligands in cell-cell communication lists:
1. STOMAGEN: listed by PlantPhoneDB; from STRING